Roseitalea-porphyridii (paromita98/RECONSTRUCTION-OF-GENOME-SCALE-METABOLIC-MODEL): phaselate biosynthesis
Organism: Roseitalea porphyridii
6 reactions and 2 genes.

1. 4-Coumarate:CoA ligase (AMP-forming) (rxn01182_c0), EC 6.2.1.12
   ATP + CoA + 4-Coumarate => PPi + H+ + AMP + 4-Coumaroyl-CoA  (cytosol)
   KEGG R01616; MetaNetX MNXR94998

2. Caffeate:CoA ligase (AMP-forming) (rxn01427_c0), EC 6.2.1.12
   ATP + CoA + Caffeate => PPi + H+ + AMP + Caffeoyl-CoA  (cytosol)
   KEGG R01943; MetaNetX MNXR96446

3. Ferulate:CoA ligase (AMP-forming) (rxn01571_c0), EC 6.2.1.34
   ATP + CoA + Ferulate => PPi + H+ + AMP + Feruloyl-CoA  (cytosol)
   Genes: NZ_CP036532_1_441983_443503 or NZ_CP036532_1_918127_916604
   KEGG R02194; MetaNetX MNXR99582

4. Sinapate:CoA ligase (AMP-forming) (rxn01590_c0), EC 6.2.1.12
   ATP + CoA + Sinapate => PPi + H+ + AMP + Sinapoyl-CoA  (cytosol)
   KEGG R02221; MetaNetX MNXR107386

5. trans-Cinnamate:CoA ligase (AMP-forming) (rxn01613_c0), EC 6.2.1.12
   ATP + CoA + (E)-Cinnamate => PPi + H+ + AMP + Cinnamoyl-CoA  (cytosol)
   KEGG R02255; MetaNetX MNXR107411

6. 4-coumarate:CoA ligase (AMP-forming) (rxn04437_c0), EC 6.2.1.12
   ATP + CoA + 5-Hydroxyferulate => PPi + AMP + 5-Hydroxyferuloyl-CoA  (cytosol)
   KEGG R06583; MetaNetX MNXR110369